Organism: Theobroma cacao
Source: CocoaCyc enzyme list, placed on PMN pathways by enzyme name (computationally predicted pathway/genome database)

Reaction steps:
1. L-glutamate + glyoxylate <=> 2-oxoglutarate + glycine (EC 2.6.1.4)
   enzyme: glycine transaminase, encoded by Thecc.02G257900, Thecc.09G244100
2. glyoxylate + L-serine <=> glycine + hydroxypyruvate (EC 2.6.1.45)
   enzyme: serine-glyoxylate aminotransferase, encoded by Thecc.09G244100
3. L-threonine <=> glycine + acetaldehyde (EC 4.1.2.48, 4.1.2.5)
   enzyme: threonine aldolase, encoded by Thecc.05G271400
4. L-serine + a tetrahydrofolate <=> glycine + a 5,10-methylenetetrahydrofolate + H2O (EC 2.1.2.1)
   enzyme: 5,10-methylenetetrahydrofolate:glycine hydroxymethyltransferase, encoded by Thecc.01G084500, Thecc.02G089000, Thecc.09G051800, Thecc.09G051600, Thecc.08G075900, Thecc.08G115600, Thecc.04G194900

Genes (10): Thecc.02G257900, Thecc.09G244100, Thecc.05G271400, Thecc.01G084500, Thecc.02G089000, Thecc.09G051800, Thecc.09G051600, Thecc.08G075900, Thecc.08G115600, Thecc.04G194900

The pathway described above is: glycine biosynthesis

Identifier: GLYSYN2-PWY
Pathway class: Glycine Biosynthesis
Linked pathways: L-threonine -> L-threonine biosynthesis; L-serine -> L-serine biosynthesis I
Evidence in the reference record: computational

Summary (from the reference record of this pathway):
In plants, glycine can be generated from at least three routes. One involves serine hydroxymethyltransferase. Serine hydroxymethyltransferase catalyzes a reversible reaction, the interconversion of serine and glycine. The reaction equilibrium slightly favors glycine production. In leaves, during photorespiration when the high concentration of glycine is produced, the reaction is driven towards serine biosynthesis. In roots and other non-photorespiratory tissues, the enzyme more likely contributes to glycine biosynthesis. The Arabidopsis genome has at least five predicted serine hydroxymethyltransferase genes. Two of them have mitochondrial targeting signals, and the other three don't have any organelle targeting signals and probably cytosolic[PMID 10806255]. However, their molecular functions and in vivo roles remain to be characterized. Another route of glycine biosynthesis is via threonine aldolase, which converts threonine to glycine and acetaldehyde. There are two genes in Arabidopsis encoding functional threonine aldolase. Knock-out mutants of THA1 have a 50-fold buildup of threonine and a 50% decrease of glycine content in seedlings. Knock-out mutants of THA2 is lethal. The THA2 mutant can be rescued by overproduction of threonine deaminase, another route of threonine degradation, indicating that over-accumulation of threonine rather than the decrease of glycine causes the lethal phenotype. It also indicates that glycine production via the threonine aldolase route is not essential in Arabidopsis[PMID 17172352]. Glycine can also be produced from glyoxylate by glyoxylate aminotransferase. There are at least two distinct types of glyoxylate aminotransferase activities in plants. One has primarily serine:glyoxylate aminotransferase activity, the other exhibits primarily glutamate:glyoxylate aminotransferase activity. In Arabidopsis, a single gene, AGT1, encodes the former enzyme, whereas two genes AOAT1 (GGAT1) and AOAT2 (GGAT2) are responsible for the later enzyme activity. Mutations of AGT1 or AOAT1 indicate that both genes are important for photorespiration in the peroxisome[PMID 11309139, 12631323].
